Ubiquinone biosynthesis in Legionella drancourtii LLAP12

Class: Cofactor biosynthesis. Proteins placed by automatic annotation (unreviewed entries).

Member: 4-hydroxybenzoate polyprenyltransferase (EC 2.5.1.39). Genes: ubiA (LDG_6828, G9ENK4)
  all-trans-octaprenyl diphosphate + 4-hydroxybenzoate = 4-hydroxy-3-(all-trans-octaprenyl)benzoate + diphosphate [RHEA:27782]
Member: 2-methoxy-6-polyprenyl-1,4-benzoquinol methylase (EC 2.1.1.201); demethylmenaquinone methyltransferase (EC 2.1.1.163). Genes: ubiE (LDG_5400, G9EJN4)
  a 2-methoxy-6-(all-trans-polyprenyl)benzene-1,4-diol + S-adenosyl-L-methionine = a 5-methoxy-2-methyl-3-(all-trans-polyprenyl)benzene-1,4-diol + S-adenosyl-L-homocysteine + H(+) [RHEA:28286]
  a 2-demethylmenaquinol + S-adenosyl-L-methionine = a menaquinol + S-adenosyl-L-homocysteine + H(+) [RHEA:42640]
Member: 3-demethylubiquinol 3-O-methyltransferase (EC 2.1.1.64); 2-polyprenyl-6-hydroxyphenol methylase (EC 2.1.1.222). Genes: ubiG (LDG_9017, G9EUL9)
  a 3-demethylubiquinol + S-adenosyl-L-methionine = a ubiquinol + S-adenosyl-L-homocysteine + H(+) [RHEA:44380]
  a 3-(all-trans-polyprenyl)benzene-1,2-diol + S-adenosyl-L-methionine = a 2-methoxy-6-(all-trans-polyprenyl)phenol + S-adenosyl-L-homocysteine + H(+) [RHEA:31411]
Member: 3-demethoxyubiquinol 3-hydroxylase (EC 1.14.99.60). Genes: coq7 (LDG_5467, G9EJV1)
  a 5-methoxy-2-methyl-3-(all-trans-polyprenyl)benzene-1,4-diol + AH2 + O2 = a 3-demethylubiquinol + A + H2O [RHEA:50908]
Other members. Genes: ubiJ (LDG_5401, G9EJN5), LDG_5402 (G9EJN6), LDG_6119 (G9EL60), LDG_6120 (G9EL61), LDG_7027 (G9EP46), ubiK (LDG_8539, G9ETA8)
